Isopentenyl diphosphate biosynthesis via DXP pathway in Saccharomonospora viridis DSM 43017

Class: Isoprenoid biosynthesis. Proteins placed by automatic annotation (unreviewed entries).

Sub-pathway: isopentenyl diphosphate from 1-deoxy-D-xylulose 5-phosphate
Step 1 of 6: 1-deoxy-D-xylulose-5-phosphate reductoisomerase (EC 1.1.1.267). Genes: dxr (Svir_09980, C7MYA7)
  2-C-methyl-D-erythritol 4-phosphate + NADP(+) = 1-deoxy-D-xylulose 5-phosphate + NADPH + H(+) [RHEA:13717]
Step 3 of 6: 4-(cytidine 5'-diphospho)-2-C-methyl-D-erythritol kinase (EC 2.7.1.148). Genes: ispE (Svir_32440, C7MZI6)
  4-CDP-2-C-methyl-D-erythritol + ATP = 4-CDP-2-C-methyl-D-erythritol 2-phosphate + ADP + H(+) [RHEA:18437]
Step 4 of 6: 2-C-methyl-D-erythritol 2,4-cyclodiphosphate synthase (EC 4.6.1.12). Genes: ispF (Svir_35110, C7MQ49)
  4-CDP-2-C-methyl-D-erythritol 2-phosphate = 2-C-methyl-D-erythritol 2,4-cyclic diphosphate + CMP [RHEA:23864]
Step 5 of 6: (E)-4-hydroxy-3-methylbut-2-enyl-diphosphate synthase (flavodoxin) (EC 1.17.7.3). Genes: ispG (Svir_10000, C7MYA9)
  (2E)-4-hydroxy-3-methylbut-2-enyl diphosphate + oxidized [flavodoxin] + H2O + 2 H(+) = 2-C-methyl-D-erythritol 2,4-cyclic diphosphate + reduced [flavodoxin] [RHEA:43604]
Step 6 of 6: 4-hydroxy-3-methylbut-2-enyl diphosphate reductase (EC 1.17.7.4). Genes: ispH (Svir_31480, C7MYN2)
  dimethylallyl diphosphate + 2 oxidized [2Fe-2S]-[ferredoxin] + H2O = (2E)-4-hydroxy-3-methylbut-2-enyl diphosphate + 2 reduced [2Fe-2S]-[ferredoxin] + 2 H(+) [RHEA:24825]
  isopentenyl diphosphate + 2 oxidized [2Fe-2S]-[ferredoxin] + H2O = (2E)-4-hydroxy-3-methylbut-2-enyl diphosphate + 2 reduced [2Fe-2S]-[ferredoxin] + 2 H(+) [RHEA:24488]
